Carbon fixation in photosynthetic organisms - Chryseobacterium bernardetii
KEGG pathway cben00710
Organism: Chryseobacterium bernardetii (Prokaryotes > Bacteria > Bacteroidota > Chryseobacterium)
Genes are placed on KEGG's reference pathway by orthology. The organism may not use every step.
Class: Metabolism > Energy metabolism

[CAM (Crassulacean acid metabolism), dark (module M00168, complete in this genome)]
Step 1: Phosphoenolpyruvate + CO2 => Oxaloacetate. Orthophosphate + Oxaloacetate <=> H2O + Phosphoenolpyruvate + CO2 (R00345, EC 4.1.1.31). Catalysed by phosphoenolpyruvate carboxylase: EG339_14690.
Step 2: Oxaloacetate => (S)-Malate. (S)-Malate + NAD+ <=> Oxaloacetate + NADH + H+ (R00342, EC 1.1.1.37). Catalysed by malate dehydrogenase: EG339_23635.

[Reductive pentose phosphate cycle (Calvin cycle) (module M00165, partly present)]
Step 1: CO2 + D-Ribulose 1,5-bisphosphate => 3-Phospho-D-glycerate. Reaction R00024. No gene is listed for this step.
Step 2: 3-Phospho-D-glycerate => 3-Phospho-D-glyceroyl phosphate. ATP + 3-Phospho-D-glycerate <=> ADP + 3-Phospho-D-glyceroyl phosphate (R01512, EC 2.7.2.3). Catalysed by phosphoglycerate kinase: EG339_05525.
Step 3: 3-Phospho-D-glyceroyl phosphate => D-Glyceraldehyde 3-phosphate. D-Glyceraldehyde 3-phosphate + Orthophosphate + NAD+ <=> 3-Phospho-D-glyceroyl phosphate + NADH + H+ (R01061, EC 1.2.1.12). Catalysed by glyceraldehyde 3-phosphate dehydrogenase (phosphorylating): gap (EG339_01255).
Step 4: D-Glyceraldehyde 3-phosphate <=> Glycerone phosphate (R01015, EC 5.3.1.1). Catalysed by triosephosphate isomerase (TIM): EG339_13395.
Step 5: D-Glyceraldehyde 3-phosphate + Glycerone phosphate => D-Fructose 1,6-bisphosphate. D-Fructose 1,6-bisphosphate <=> Glycerone phosphate + D-Glyceraldehyde 3-phosphate (R01068, EC 4.1.2.13). Catalysed by fructose-bisphosphate aldolase, class II: fbaA (EG339_05845).
Step 6: D-Fructose 1,6-bisphosphate => D-Fructose 6-phosphate. D-Fructose 1,6-bisphosphate + H2O <=> D-Fructose 6-phosphate + Orthophosphate (R00762, EC 3.1.3.11). Catalysed by fructose-1,6-bisphosphatase I: EG339_23110.
Step 7: D-Fructose 6-phosphate + D-Glyceraldehyde 3-phosphate <=> D-Erythrose 4-phosphate + D-Xylulose 5-phosphate (R01067, EC 2.2.1.1). Catalysed by transketolase: EG339_10245, EG339_10250.
Step 8: D-Erythrose 4-phosphate + Glycerone phosphate => Sedoheptulose 1,7-bisphosphate. Sedoheptulose 1,7-bisphosphate <=> Glycerone phosphate + D-Erythrose 4-phosphate (R01829, EC 4.1.2.13). Catalysed by fructose-bisphosphate aldolase, class II: fbaA.
Step 9: From the product of step 7: D-Erythrose 4-phosphate + D-Fructose 6-phosphate => Sedoheptulose 7-phosphate + D-Glyceraldehyde 3-phosphate. Sedoheptulose 7-phosphate + D-Glyceraldehyde 3-phosphate <=> D-Erythrose 4-phosphate + D-Fructose 6-phosphate (R08575, EC 2.2.1.2). Catalysed by transaldolase: fsa (EG339_19595).
Step 10: From the product of step 8: Sedoheptulose 1,7-bisphosphate => Sedoheptulose 7-phosphate. Reaction R01845. No gene is listed for this step.
Step 11: Sedoheptulose 7-phosphate + D-Glyceraldehyde 3-phosphate <=> D-Ribose 5-phosphate + D-Xylulose 5-phosphate (R01641, EC 2.2.1.1). Catalysed by transketolase: EG339_10245, EG339_10250.
Step 12: D-Ribose 5-phosphate <=> D-Ribulose 5-phosphate (R01056, EC 5.3.1.6). Catalysed by ribose 5-phosphate isomerase B: rpiB (EG339_05520).
Step 13: From the product of step 11: D-Xylulose 5-phosphate => D-Ribulose 5-phosphate. D-Ribulose 5-phosphate <=> D-Xylulose 5-phosphate (R01529, EC 5.1.3.1). Catalysed by ribulose-phosphate 3-epimerase: EG339_16370.
Step 14: D-Ribulose 5-phosphate => D-Ribulose 1,5-bisphosphate. Reaction R01523. No gene is listed for this step.

[Further reactions]
Oxaloacetate => Phosphoenolpyruvate. ATP + Oxaloacetate <=> ADP + Phosphoenolpyruvate + CO2 (R00341, EC 4.1.1.49). Catalysed by phosphoenolpyruvate carboxykinase (ATP): pckA (EG339_07405).
(S)-Malate <=> Pyruvate + CO2. (S)-Malate + NADP+ <=> Pyruvate + CO2 + NADPH + H+ (R00216, EC 1.1.1.40). Catalysed by malate dehydrogenase (oxaloacetate-decarboxylating)(NADP+): EG339_08790.

[Modules complete in this genome]
CAM (Crassulacean acid metabolism), dark (M00168)
